A KEGG organism pathway
Organism: Salinimonas iocasae (Prokaryotes > Bacteria > other Gammaproteobacteria > Salinimonas)
Projected from a reference pathway through KEGG orthologs, so not all of it need apply to this organism.

Reaction sequence 1 (genes listed for only part of it)
(1) Triacylglycerol => 1,2-Diacyl-sn-glycerol. Triacylglycerol + H2O <=> 1,2-Diacyl-sn-glycerol + Fatty acid (R02250, EC 3.1.1.3). Catalysed by triacylglycerol lipase: FBQ74_09610.
(2) 1,2-Diacyl-sn-glycerol => 1-Acylglycerol. 1,2-Diacyl-sn-glycerol + H2O <=> 1-Acylglycerol + Fatty acid (R02687, EC 3.1.1.3). Catalysed by triacylglycerol lipase: FBQ74_09610.
(3) 1-Acylglycerol => Glycerol. Reaction R01351. No gene is listed for this step.

Further reactions
* sn-Glycerol 3-phosphate => 1-Acyl-sn-glycerol 3-phosphate. sn-Glycerol 3-phosphate + Acyl-CoA <=> 1-Acyl-sn-glycerol 3-phosphate + CoA (R00851, EC 2.3.1.15). Catalysed by glycerol-3-phosphate O-acyltransferase: plsB (FBQ74_16865).
* 1-Acyl-sn-glycerol 3-phosphate => Phosphatidate. Phosphatidate + CoA <=> 1-Acyl-sn-glycerol 3-phosphate + Acyl-CoA (R02241, EC 2.3.1.51). Catalysed by 1-acyl-sn-glycerol-3-phosphate acyltransferase: FBQ74_03870.
* Glycerol => sn-Glycerol 3-phosphate. ATP + Glycerol <=> ADP + sn-Glycerol 3-phosphate (R00847, EC 2.7.1.30). Catalysed by glycerol kinase: glpK (FBQ74_06690).
* Acyl phosphate + sn-Glycerol 3-phosphate => 1-Acyl-sn-glycerol 3-phosphate. Acyl phosphate + sn-Glycerol 3-phosphate <=> 1-Acyl-sn-glycerol 3-phosphate + Orthophosphate (R12241, EC 2.3.1.275). Catalysed by acyl phosphate:glycerol-3-phosphate acyltransferase: plsY (FBQ74_14270).
* 1,2-Diacyl-sn-glycerol => Phosphatidate. ATP + 1,2-Diacyl-sn-glycerol <=> ADP + Phosphatidate (R02240, EC 2.7.1.107). Catalysed by diacylglycerol kinase (ATP): FBQ74_08140, FBQ74_17990; diacylglycerol kinase (ATP): FBQ74_08995.
* D-Glyceraldehyde <=> D-Glycerate. D-Glyceraldehyde + NAD+ + H2O <=> D-Glycerate + NADH + H+ (R01752, EC 1.2.1.3). Catalysed by aldehyde dehydrogenase (NAD+): FBQ74_15155.
* D-Glycerate => 3-Phospho-D-glycerate. ATP + D-Glycerate <=> ADP + 3-Phospho-D-glycerate (R01514, EC 2.7.1.31). Catalysed by D-glycerate 3-kinase: FBQ74_09165.
* Glycerol <=> D-Glyceraldehyde. Glycerol + NADP+ <=> D-Glyceraldehyde + NADPH + H+ (R01041, EC 1.1.1.2). Catalysed by alcohol dehydrogenase (NADP+): FBQ74_11005.
* Acyl-[acyl-carrier protein] => Acyl phosphate. Acyl-[acyl-carrier protein] + Orthophosphate <=> Acyl phosphate + Acyl-carrier protein (R12240, EC 2.3.1.274). Catalysed by phosphate acyltransferase: plsX (FBQ74_09770).

Compounds on the reference map, across all species
UDP-glucose; Acyl-CoA; sn-Glycerol 3-phosphate; D-Glucose 1-phosphate; Glycerone phosphate; Glycerol; Fatty acid; Acyl-[acyl-carrier protein]; Glycerone; 3-Phospho-D-glycerate; D-Glycerate; Phosphatidate; Triacylglycerol; D-Glyceraldehyde; 2-Phospho-D-glycerate; 1,2-Diacyl-sn-glycerol; 1-Acyl-sn-glycerol 3-phosphate; 3-Hydroxypropanal; 1-Acylglycerol; Acyl phosphate; Propane-1,3-diol; 1,2-Diacyl-3-beta-D-galactosyl-sn-glycerol; 3-D-Glucosyl-1,2-diacylglycerol; 2-Acyl-3-O-(beta-D-galactosyl)-sn-glycerol; 1,2-Diacyl-3-[3-(alpha-D-N-acetylneuraminyl)-beta-D-galactosyl]-sn-glycerol; 3-beta-D-Galactosyl-sn-glycerol; Digalactosyl-diacylglycerol; Acyl1-monogalactosyl-diacylglycerol; Diglucosyldiacylglycerol; Glycerophosphoglycoglycerolipid; Lipoteichoic acid; 1,2-Diacyl-3-alpha-D-glucosyl-sn-glycerol; alpha-Kojibiosyldiacylglycerol; UDP-6-sulfoquinovose; Sulfoquinovosyldiacylglycerol; Glycerophosphoglycoglycerolipid; Lipoteichoic acid; 1,2-Diacyl-3-O-[beta-D-galactosyl-(1->6)-beta-D-galactosyl]-sn-glycerol

This pathway is Glycerolipid metabolism - Salinimonas iocasae.
KEGG pathway salk00561
Class: Metabolism > Lipid metabolism

Related pathways
* Glycolysis / Gluconeogenesis; Fatty acid degradation; Glycerophospholipid metabolism
